Phenylacetate degradation in Bradyrhizobium stylosanthis

Class: Aromatic compound metabolism. Proteins placed by automatic annotation (unreviewed entries).

Member: phenylacetate--CoA ligase (EC 6.2.1.30). Genes: FBZ96_104621 (A0A560DR97)
  2-phenylacetate + ATP + CoA = phenylacetyl-CoA + AMP + diphosphate [RHEA:20956]
